MapMan bin: Vesicle trafficking > post-Golgi trafficking > vesicle tethering > GARP/EARP complexes > EARP-specific component Syndetin-like
Species: Actinidia chinensis
Database: MapMan bin assignment (PLAZA 5.0)
Identifier: 22.3.4.8.5
Parent bin: Vesicle trafficking > post-Golgi trafficking > vesicle tethering > GARP/EARP complexes

Genes assigned to this bin (2):
- Actinidia07194
- Actinidia24157
